A KEGG organism pathway
Organism: Brucella pseudintermedia (Prokaryotes > Bacteria > Alphaproteobacteria > Brucella)
Projected from a reference pathway through KEGG orthologs, so not all of it need apply to this organism.

Reactions
* 6-Deoxy-6-sulfo-D-fructose => 6-Deoxy-6-sulfo-D-fructose 1-phosphate. ATP + 6-Deoxy-6-sulfo-D-fructose <=> ADP + 6-Deoxy-6-sulfo-D-fructose 1-phosphate (R10970, EC 2.7.1.184). Catalysed by sulfofructose kinase: NIK97_10720.
* (2R)-3-Sulfolactate <=> 3-Sulfopyruvate. (2R)-3-Sulfolactate + NAD+ <=> 3-Sulfopyruvate + NADH + H+ (R07136, EC 1.1.1.37). Catalysed by malate dehydrogenase: mdh (NIK97_08445).

This pathway is Sulfoquinovose metabolism - Brucella pseudintermedia.
KEGG pathway bpsn00566
